RNA polymerase - Populus alba (white poplar)
KEGG pathway palz03020
Organism: Populus alba (white poplar) (Eukaryotes > Plants > Eudicots > Willow family)
Projected from a reference pathway through KEGG orthologs, so not all of it need apply to this organism.
Class: Genetic Information Processing > Transcription

Genes
  118032535: DNA-directed RNA polymerase I subunit 1 isoform X1 [K02999; EC 2.7.7.6]
  118060991: uncharacterized protein [K03000]
  118053910: DNA-directed RNA polymerase I subunit 2 [K03002; EC 2.7.7.6]
  118040881: uncharacterized protein [K03005]
  118029905: DNA-directed RNA polymerase II subunit RPB1 [K03006; EC 2.7.7.6]
  118028727: DNA-directed RNA polymerases I, II, and III subunit RPABC5 [K03007]
  118048512: DNA-directed RNA polymerases I, II, and III subunit RPABC5 [K03007]
  118027724: DNA-directed RNA polymerases II, IV and V subunit 11 [K03008]
  118040720: DNA-directed RNA polymerases II, IV and V subunit 12 [K03009]
  118047307: DNA-directed RNA polymerase II subunit RPB2 [K03010; EC 2.7.7.6]
  118059182: DNA-directed RNA polymerases II, IV and V subunit 3 [K03011]
  118036626: DNA-directed RNA polymerases IV and V subunit 4 isoform X2 [K03012]
  118039207: DNA-directed RNA polymerase II subunit 4 [K03012]
  118043597: DNA-directed RNA polymerase II subunit 4 [K03012]
  118033306: DNA-directed RNA polymerase V subunit 5A [K03013]
  118048013: DNA-directed RNA polymerases II and IV subunit 5A isoform X1 [K03013]
  118061228: DNA-directed RNA polymerase V subunit 5A [K03013]
  118056419: DNA-directed RNA polymerases II, IV and V subunit 6A [K03014]
  118060543: DNA-directed RNA polymerases II, IV and V subunit 6A [K03014]
  118063555: DNA-directed RNA polymerase II subunit RPB7 [K03015]
  118040278: DNA-directed RNA polymerases II and V subunit 8A-like [K03016]
  118042902: DNA-directed RNA polymerases II, IV and V subunit 8B isoform X2 [K03016]
  118042903: DNA-directed RNA polymerases II, IV and V subunit 8B [K03016]
  118043645: DNA-directed RNA polymerases II, IV and V subunit 8B [K03016]
  118043670: DNA-directed RNA polymerases II and V subunit 8A-like [K03016]
  118062472: DNA-directed RNA polymerases II, IV and V subunit 9A [K03017]
  118050642: DNA-directed RNA polymerase III subunit 1 isoform X1 [K03018; EC 2.7.7.6]
  118044149: uncharacterized protein [K03019]
  118032926: uncharacterized protein [K03020]
  118043960: DNA-directed RNA polymerase III subunit 2 isoform X1 [K03021; EC 2.7.7.6]
  118049289: uncharacterized protein isoform X1 [K03022]
  118056262: LOW QUALITY PROTEIN: uncharacterized protein [K03023]
  118033805: uncharacterized protein isoform X2 [K03024]
  118032714: uncharacterized protein isoform X1 [K03025]
  118055659: uncharacterized protein [K03025]
  118059489: uncharacterized protein [K03025]
  118028637: uncharacterized protein [K03026]
  118048063: uncharacterized protein isoform X1 [K03026]
  118056869: uncharacterized protein [K03027]
  118045965: DNA-directed RNA polymerase subunit alpha [K03040; EC 2.7.7.6]
  rpoA (4178253): RNA polymerase alpha subunit [K03040; EC 2.7.7.6]
  rpoB (4178254): RNA polymerase beta subunit [K03043; EC 2.7.7.6]
  rpoC1 (4178255): RNA polymerase beta' subunit [K03046; EC 2.7.7.6]
  rpoC2 (4178256): RNA polymerase beta'' subunit [K03046; EC 2.7.7.6]
  118063269: uncharacterized protein isoform X1 [K14721]
  118033806: DNA-directed RNA polymerase IV subunit 1 isoform X1 [K16250; EC 2.7.7.6]
  118054245: DNA-directed RNA polymerase V subunit 1 [K16251; EC 2.7.7.6]
  118051125: DNA-directed RNA polymerases IV and V subunit 2 [K16252; EC 2.7.7.6]
  118056821: DNA-directed RNA polymerase V subunit 7 [K16253]
  118061533: DNA-directed RNA polymerase V subunit 7-like isoform X2 [K16253]
  118061534: DNA-directed RNA polymerase V subunit 7-like [K16253]
  118030726: uncharacterized protein isoform X1 [K25304]
